AGORA2 Pediococcus acidilactici ERR2221333: Peptide metabolism
Organism: Pediococcus acidilactici ERR2221333
18 reactions and 4 genes.
Reactions are grouped by the subsystem they have in other AGORA2 strains.

reaction | equation | compartment | EC | gene rule | PMID
ALAASP1c: Hydrolysis of L-alanyl-L-aspartate | L-alanyl-L-aspartate + H2O <=> L-alanine + L-aspartate | cytoplasm | 3.4.11.23 | ERR2221333.contigs.RAST.CDS.4 or ERR2221333.contigs.RAST.CDS.61 or ERR2221333.contigs.RAST.CDS.374 or ERR2221333.contigs.RAST.CDS.661 | -
ALAGLN1c: Hydrolysis of L-alanyl-L-glutamine | L-alanyl-L-glutamine + H2O <=> L-alanine + L-glutamine | cytoplasm | 3.4.11.23 | ERR2221333.contigs.RAST.CDS.661 or ERR2221333.contigs.RAST.CDS.374 or ERR2221333.contigs.RAST.CDS.61 or ERR2221333.contigs.RAST.CDS.4 | -
ALAGLU1c: Hydrolysis of L-alanyl-L-glutamate | L-alanyl-L-glutamate + H2O <=> L-alanine + L-glutamate | cytoplasm | 3.4.11.23 | ERR2221333.contigs.RAST.CDS.4 or ERR2221333.contigs.RAST.CDS.61 or ERR2221333.contigs.RAST.CDS.374 or ERR2221333.contigs.RAST.CDS.661 | -
ALAGLY1c: Hydrolysis of L-alanylglycine | L-alanylglycine + H2O <=> L-alanine + Glycine | cytoplasm | 3.4.11.23 | ERR2221333.contigs.RAST.CDS.61 or ERR2221333.contigs.RAST.CDS.4 or ERR2221333.contigs.RAST.CDS.374 or ERR2221333.contigs.RAST.CDS.661 | -
ALAHIS1c: Hydrolysis of L-alanyl-L-histidine | L-alanyl-L-histidine + H2O <=> L-alanine + L-histidine | cytoplasm | 3.4.11.23 | ERR2221333.contigs.RAST.CDS.374 or ERR2221333.contigs.RAST.CDS.661 or ERR2221333.contigs.RAST.CDS.4 or ERR2221333.contigs.RAST.CDS.61 | -
ALALEU1c: Hydrolysis of L-alanyl-L-leucine | L-alanyl-L-leucine + H2O <=> L-alanine + L-leucine | cytoplasm | 3.4.11.23 | ERR2221333.contigs.RAST.CDS.374 or ERR2221333.contigs.RAST.CDS.661 or ERR2221333.contigs.RAST.CDS.61 or ERR2221333.contigs.RAST.CDS.4 | -
ALATHR1c: Hydrolysis of L-alanyl-L-threonine | L-alanyl-L-threonine + H2O <=> L-alanine + L-threonine | cytoplasm | 3.4.11.23 | ERR2221333.contigs.RAST.CDS.374 or ERR2221333.contigs.RAST.CDS.661 or ERR2221333.contigs.RAST.CDS.61 or ERR2221333.contigs.RAST.CDS.4 | -
METALA1c: Hydrolysis of L-methionyl-L-alanine | H2O + L-methionyl-L-alanine <=> L-alanine + L-methionine | cytoplasm | 3.4.11.23 | ERR2221333.contigs.RAST.CDS.61 or ERR2221333.contigs.RAST.CDS.4 or ERR2221333.contigs.RAST.CDS.374 or ERR2221333.contigs.RAST.CDS.661 | -
GLYMET1c: Hydrolysis of Glycyl-L-methionine | Glycyl-L-methionine + H2O <=> Glycine + L-methionine | cytoplasm | 3.4.11.23 | ERR2221333.contigs.RAST.CDS.661 or ERR2221333.contigs.RAST.CDS.374 or ERR2221333.contigs.RAST.CDS.4 or ERR2221333.contigs.RAST.CDS.61 | -
GLYASN1c: Hydrolysis of Glycyl-L-asparagine | Glycyl-L-asparagine + H2O <=> L-asparagine + Glycine | cytoplasm | 3.4.11.23 | ERR2221333.contigs.RAST.CDS.374 or ERR2221333.contigs.RAST.CDS.661 or ERR2221333.contigs.RAST.CDS.4 or ERR2221333.contigs.RAST.CDS.61 | -
GLYASP1c: Hydrolysis of Glycyl-L-aspartate | Glycyl-L-aspartate + H2O <=> L-aspartate + Glycine | cytoplasm | 3.4.11.23 | ERR2221333.contigs.RAST.CDS.4 or ERR2221333.contigs.RAST.CDS.61 or ERR2221333.contigs.RAST.CDS.374 or ERR2221333.contigs.RAST.CDS.661 | -
GLYGLN1c: Hydrolysis of Glycyl-L-glutamine | Glycyl-L-glutamine + H2O <=> L-glutamine + Glycine | cytoplasm | 3.4.11.23 | ERR2221333.contigs.RAST.CDS.61 or ERR2221333.contigs.RAST.CDS.4 or ERR2221333.contigs.RAST.CDS.661 or ERR2221333.contigs.RAST.CDS.374 | -
GLYGLU1c: Hydrolysis of Glycyl-L-glutamate | Glycyl-L-glutamate + H2O <=> L-glutamate + Glycine | cytoplasm | 3.4.11.23 | ERR2221333.contigs.RAST.CDS.4 or ERR2221333.contigs.RAST.CDS.61 or ERR2221333.contigs.RAST.CDS.661 or ERR2221333.contigs.RAST.CDS.374 | -
GLYLEUHYDROc: Hydrolysis of Glycylleucine | Glycylleucine + H2O <=> Glycine + L-leucine | cytoplasm | 3.4.11.2 | ERR2221333.contigs.RAST.CDS.661 or ERR2221333.contigs.RAST.CDS.374 or ERR2221333.contigs.RAST.CDS.61 or ERR2221333.contigs.RAST.CDS.4 | -
GLYPHEHYc: Hydrolysis of Glycylphenylalanine | Glycylphenylalanine + H2O <=> Glycine + L-phenylalanine | cytoplasm | 3.4.11.2 | ERR2221333.contigs.RAST.CDS.374 or ERR2221333.contigs.RAST.CDS.661 or ERR2221333.contigs.RAST.CDS.61 or ERR2221333.contigs.RAST.CDS.4 | -
GLYPROPRO1c: Hydrolysis of Prolylglycine | Glycylproline + H2O <=> Glycine + L-proline | cytoplasm | 3.4.13.18 | ERR2221333.contigs.RAST.CDS.374 or ERR2221333.contigs.RAST.CDS.661 or ERR2221333.contigs.RAST.CDS.4 or ERR2221333.contigs.RAST.CDS.61 | -
GLYTYR1c: Hydrolysis of Glycyl-L-tyrosine | Glycyl-L-tyrosine + H2O <=> Glycine + L-tyrosine | cytoplasm | 3.4.11.23 | ERR2221333.contigs.RAST.CDS.661 or ERR2221333.contigs.RAST.CDS.374 or ERR2221333.contigs.RAST.CDS.4 or ERR2221333.contigs.RAST.CDS.61 | -
AMPTASEGC: Gly-Cys aminopeptidase | Gly-Cys + H2O => L-cysteine + Glycine | cytoplasm | - | ERR2221333.contigs.RAST.CDS.4 or ERR2221333.contigs.RAST.CDS.61 or ERR2221333.contigs.RAST.CDS.661 or ERR2221333.contigs.RAST.CDS.374 | -